AGORA2 Ruminiclostridium thermocellum ATCC 27405: Starch and sucrose metabolism
Organism: Ruminiclostridium thermocellum ATCC 27405
6 reactions and 5 genes.

- cellobiose + H2O => 2 D-glucose in the cytosol. 1,4-beta-D-Glucan glucohydrolase (EC 3.2.1.21), encoded by CTHE_RS01105 or CTHE_RS06525. MetaNetX MNXR6106.
- H2O + alpha-Methyl-D-glucoside <=> D-glucose + methanol in the cytosol. beta-glucosidase (methyl-alpha-D-glucoside) (EC 3.2.1.21), encoded by CTHE_RS01105 or CTHE_RS06525. MetaNetX MNXR94312.
- H2O + beta-Methylglucoside <=> D-glucose + methanol in the cytosol. beta-glucosidase (EC 3.2.1.21), encoded by CTHE_RS06525 or CTHE_RS01105. MetaNetX MNXR94313.
- ADP alpha-D-glucoside(2-) => ADP + Glycogen + H+ in the cytosol. glycogen synthase (ADPGlc) (EC 2.4.1.21), encoded by glgA [CTHE_RS01460] or glgA [CTHE_RS06665]. MetaNetX MNXR80378.
- Glycogen + phosphate => D-Glucose 1-phosphate in the cytosol. glycogen phosphorylase, encoded by glgP [CTHE_RS01865]. MetaNetX MNXR93939.
- CTP + D-Glucose 1-phosphate + H+ <=> CDPglucose + Diphosphate in the cytosol. Glucose-1-phosphate cytidylyltransferase (EC 2.7.7.33), encoded by rfbF [CTHE_RS13375]. MetaNetX MNXR71287.

Genes: CTHE_RS01105, CTHE_RS06525, rfbF, glgP, glgA